Organism: Ananas comosus
Source: PlantRegMap (part 1 of 2)
Method: promoter scan with the factor's binding motif, no further support

Genes with the motif in their promoter (4596):
Aco000006, Aco000026, Aco000030, Aco000035, Aco000046, Aco000047, Aco000052, Aco000055, Aco000060, Aco000065, Aco000066, Aco000069, Aco000073, Aco000074, Aco000077, Aco000079, Aco000083, Aco000089, Aco000090, Aco000091, Aco000094, Aco000095, Aco000100, Aco000101, Aco000106,
Aco000107, Aco000120, Aco000123, Aco000127, Aco000130, Aco000136, Aco000139, Aco000145, Aco000149, Aco000153, Aco000154, Aco000158, Aco000166, Aco000167, Aco000168, Aco000174, Aco000182, Aco000184, Aco000186, Aco000190, Aco000194, Aco000199, Aco000201, Aco000206, Aco000208,
Aco000217, Aco000218, Aco000220, Aco000227, Aco000229, Aco000230, Aco000232, Aco000237, Aco000238, Aco000242, Aco000243, Aco000249, Aco000253, Aco000256, Aco000264, Aco000269, Aco000280, Aco000286, Aco000292, Aco000297, Aco000299, Aco000311, Aco000312, Aco000321, Aco000322,
Aco000323, Aco000330, Aco000339, Aco000341, Aco000346, Aco000348, Aco000349, Aco000351, Aco000355, Aco000367, Aco000369, Aco000370, Aco000371, Aco000372, Aco000373, Aco000382, Aco000390, Aco000399, Aco000400, Aco000401, Aco000402, Aco000407, Aco000408, Aco000412, Aco000418,
Aco000423, Aco000426, Aco000427, Aco000430, Aco000434, Aco000437, Aco000449, Aco000452, Aco000457, Aco000460, Aco000461, Aco000462, Aco000469, Aco000491, Aco000492, Aco000502, Aco000506, Aco000507, Aco000509, Aco000515, Aco000519, Aco000521, Aco000522, Aco000524, Aco000533,
Aco000535, Aco000544, Aco000556, Aco000560, Aco000565, Aco000571, Aco000572, Aco000576, Aco000579, Aco000580, Aco000581, Aco000600, Aco000607, Aco000610, Aco000612, Aco000624, Aco000627, Aco000628, Aco000639, Aco000643, Aco000651, Aco000661, Aco000666, Aco000669, Aco000672,
Aco000675, Aco000689, Aco000693, Aco000695, Aco000697, Aco000699, Aco000727, Aco000739, Aco000751, Aco000765, Aco000768, Aco000769, Aco000775, Aco000781, Aco000793, Aco000802, Aco000810, Aco000814, Aco000816, Aco000818, Aco000821, Aco000827, Aco000828, Aco000833, Aco000849,
Aco000852, Aco000867, Aco000869, Aco000883, Aco000886, Aco000896, Aco000901, Aco000907, Aco000909, Aco000936, Aco000942, Aco000944, Aco000973, Aco000984, Aco000994, Aco000995, Aco000996, Aco000997, Aco001000, Aco001001, Aco001006, Aco001007, Aco001012, Aco001021, Aco001031,
Aco001037, Aco001041, Aco001049, Aco001055, Aco001064, Aco001075, Aco001076, Aco001080, Aco001087, Aco001095, Aco001101, Aco001106, Aco001111, Aco001115, Aco001117, Aco001135, Aco001151, Aco001154, Aco001155, Aco001178, Aco001185, Aco001192, Aco001193, Aco001228, Aco001229,
Aco001230, Aco001232, Aco001236, Aco001243, Aco001245, Aco001246, Aco001269, Aco001283, Aco001293, Aco001294, Aco001304, Aco001306, Aco001317, Aco001320, Aco001324, Aco001325, Aco001329, Aco001331, Aco001332, Aco001333, Aco001334, Aco001345, Aco001351, Aco001354, Aco001355,
Aco001356, Aco001357, Aco001377, Aco001379, Aco001380, Aco001382, Aco001384, Aco001397, Aco001404, Aco001405, Aco001411, Aco001412, Aco001414, Aco001426, Aco001428, Aco001431, Aco001444, Aco001452, Aco001459, Aco001460, Aco001463, Aco001468, Aco001473, Aco001478, Aco001486,
Aco001493, Aco001495, Aco001497, Aco001499, Aco001516, Aco001518, Aco001520, Aco001521, Aco001524, Aco001525, Aco001541, Aco001542, Aco001543, Aco001547, Aco001553, Aco001558, Aco001601, Aco001603, Aco001612, Aco001622, Aco001647, Aco001653, Aco001673, Aco001695, Aco001699,
Aco001707, Aco001708, Aco001723, Aco001729, Aco001739, Aco001741, Aco001742, Aco001760, Aco001773, Aco001780, Aco001785, Aco001793, Aco001810, Aco001815, Aco001819, Aco001820, Aco001825, Aco001830, Aco001840, Aco001841, Aco001844, Aco001846, Aco001850, Aco001853, Aco001854,
Aco001856, Aco001857, Aco001861, Aco001869, Aco001870, Aco001871, Aco001884, Aco001885, Aco001886, Aco001889, Aco001891, Aco001892, Aco001896, Aco001906, Aco001907, Aco001908, Aco001911, Aco001916, Aco001918, Aco001921, Aco001923, Aco001928, Aco001942, Aco001946, Aco001956,
Aco001959, Aco001961, Aco001963, Aco001971, Aco001975, Aco001978, Aco001980, Aco001983, Aco002015, Aco002040, Aco002042, Aco002054, Aco002071, Aco002080, Aco002081, Aco002099, Aco002100, Aco002107, Aco002112, Aco002120, Aco002121, Aco002122, Aco002133, Aco002139, Aco002140,
Aco002143, Aco002151, Aco002153, Aco002154, Aco002155, Aco002161, Aco002170, Aco002174, Aco002180, Aco002187, Aco002192, Aco002204, Aco002206, Aco002212, Aco002216, Aco002219, Aco002239, Aco002245, Aco002248, Aco002255, Aco002265, Aco002269, Aco002289, Aco002300, Aco002301,
Aco002306, Aco002314, Aco002321, Aco002325, Aco002331, Aco002332, Aco002333, Aco002334, Aco002355, Aco002356, Aco002358, Aco002360, Aco002370, Aco002371, Aco002380, Aco002384, Aco002393, Aco002394, Aco002397, Aco002398, Aco002402, Aco002404, Aco002405, Aco002417, Aco002421,
Aco002435, Aco002448, Aco002451, Aco002457, Aco002469, Aco002477, Aco002485, Aco002493, Aco002499, Aco002502, Aco002503, Aco002510, Aco002514, Aco002518, Aco002521, Aco002524, Aco002536, Aco002542, Aco002543, Aco002555, Aco002557, Aco002566, Aco002573, Aco002584, Aco002585,
Aco002610, Aco002614, Aco002623, Aco002625, Aco002658, Aco002671, Aco002680, Aco002684, Aco002687, Aco002688, Aco002692, Aco002710, Aco002712, Aco002714, Aco002718, Aco002727, Aco002731, Aco002734, Aco002738, Aco002741, Aco002744, Aco002751, Aco002757, Aco002760, Aco002769,
Aco002774, Aco002779, Aco002793, Aco002800, Aco002803, Aco002822, Aco002827, Aco002831, Aco002839, Aco002845, Aco002852, Aco002857, Aco002882, Aco002886, Aco002900, Aco002907, Aco002911, Aco002919, Aco002921, Aco002924, Aco002932, Aco002935, Aco002938, Aco002939, Aco002944,
Aco002969, Aco002977, Aco002978, Aco002980, Aco002982, Aco002985, Aco002994, Aco002998, Aco003016, Aco003019, Aco003033, Aco003034, Aco003046, Aco003069, Aco003071, Aco003081, Aco003084, Aco003087, Aco003100, Aco003106, Aco003121, Aco003126, Aco003127, Aco003129, Aco003135,
Aco003142, Aco003145, Aco003146, Aco003150, Aco003152, Aco003157, Aco003171, Aco003175, Aco003186, Aco003187, Aco003196, Aco003202, Aco003203, Aco003209, Aco003212, Aco003215, Aco003217, Aco003224, Aco003253, Aco003254, Aco003261, Aco003266, Aco003270, Aco003282, Aco003296,
Aco003297, Aco003300, Aco003302, Aco003311, Aco003315, Aco003316, Aco003322, Aco003327, Aco003340, Aco003349, Aco003353, Aco003354, Aco003360, Aco003368, Aco003372, Aco003383, Aco003397, Aco003400, Aco003421, Aco003422, Aco003434, Aco003439, Aco003447, Aco003467, Aco003468,
Aco003473, Aco003477, Aco003486, Aco003498, Aco003500, Aco003509, Aco003525, Aco003527, Aco003553, Aco003555, Aco003559, Aco003560, Aco003567, Aco003589, Aco003591, Aco003593, Aco003594, Aco003595, Aco003600, Aco003606, Aco003607, Aco003608, Aco003611, Aco003618, Aco003621,
Aco003624, Aco003628, Aco003629, Aco003651, Aco003656, Aco003665, Aco003672, Aco003676, Aco003677, Aco003682, Aco003683, Aco003684, Aco003686, Aco003688, Aco003694, Aco003700, Aco003707, Aco003720, Aco003729, Aco003741, Aco003747, Aco003751, Aco003753, Aco003761, Aco003764,
Aco003765, Aco003767, Aco003770, Aco003774, Aco003779, Aco003783, Aco003785, Aco003786, Aco003790, Aco003792, Aco003793, Aco003802, Aco003806, Aco003809, Aco003811, Aco003816, Aco003825, Aco003833, Aco003839, Aco003840, Aco003842, Aco003855, Aco003870, Aco003883, Aco003886,
Aco003888, Aco003903, Aco003908, Aco003919, Aco003922, Aco003932, Aco003934, Aco003936, Aco003941, Aco003948, Aco003949, Aco003950, Aco003956, Aco003972, Aco003987, Aco003989, Aco003996, Aco003999, Aco004017, Aco004019, Aco004021, Aco004026, Aco004031, Aco004037, Aco004039,
Aco004042, Aco004046, Aco004051, Aco004061, Aco004073, Aco004078, Aco004090, Aco004091, Aco004092, Aco004098, Aco004100, Aco004102, Aco004108, Aco004109, Aco004113, Aco004121, Aco004122, Aco004124, Aco004128, Aco004132, Aco004143, Aco004155, Aco004164, Aco004181, Aco004185,
Aco004190, Aco004196, Aco004197, Aco004200, Aco004205, Aco004213, Aco004214, Aco004218, Aco004223, Aco004246, Aco004250, Aco004263, Aco004268, Aco004269, Aco004273, Aco004301, Aco004302, Aco004304, Aco004306, Aco004310, Aco004316, Aco004317, Aco004322, Aco004323, Aco004337,
Aco004346, Aco004347, Aco004352, Aco004353, Aco004358, Aco004361, Aco004369, Aco004379, Aco004380, Aco004388, Aco004392, Aco004399, Aco004405, Aco004406, Aco004407, Aco004415, Aco004418, Aco004421, Aco004424, Aco004429, Aco004437, Aco004448, Aco004454, Aco004459, Aco004464,
Aco004465, Aco004468, Aco004475, Aco004476, Aco004486, Aco004491, Aco004503, Aco004529, Aco004534, Aco004541, Aco004545, Aco004546, Aco004548, Aco004554, Aco004556, Aco004560, Aco004570, Aco004571, Aco004573, Aco004576, Aco004578, Aco004580, Aco004588, Aco004592, Aco004600,
Aco004601, Aco004606, Aco004607, Aco004610, Aco004611, Aco004615, Aco004623, Aco004630, Aco004637, Aco004638, Aco004641, Aco004645, Aco004648, Aco004657, Aco004682, Aco004683, Aco004690, Aco004694, Aco004697, Aco004698, Aco004702, Aco004710, Aco004759, Aco004760, Aco004766,
Aco004770, Aco004781, Aco004782, Aco004797, Aco004801, Aco004802, Aco004806, Aco004807, Aco004810, Aco004811, Aco004824, Aco004831, Aco004841, Aco004843, Aco004845, Aco004852, Aco004855, Aco004856, Aco004860, Aco004869, Aco004880, Aco004897, Aco004901, Aco004913, Aco004920,
Aco004928, Aco004929, Aco004952, Aco004953, Aco004958, Aco004961, Aco004962, Aco004963, Aco004966, Aco004997, Aco005000, Aco005001, Aco005006, Aco005076, Aco005079, Aco005080, Aco005081, Aco005087, Aco005090, Aco005091, Aco005093, Aco005103, Aco005105, Aco005111, Aco005127,
Aco005139, Aco005144, Aco005150, Aco005155, Aco005156, Aco005161, Aco005172, Aco005174, Aco005198, Aco005204, Aco005211, Aco005223, Aco005225, Aco005230, Aco005233, Aco005234, Aco005237, Aco005242, Aco005261, Aco005268, Aco005275, Aco005276, Aco005283, Aco005284, Aco005291,
Aco005298, Aco005300, Aco005302, Aco005311, Aco005312, Aco005317, Aco005318, Aco005329, Aco005330, Aco005337, Aco005338, Aco005339, Aco005350, Aco005353, Aco005355, Aco005361, Aco005375, Aco005377, Aco005381, Aco005392, Aco005401, Aco005412, Aco005415, Aco005417, Aco005418,
Aco005421, Aco005423, Aco005453, Aco005458, Aco005465, Aco005479, Aco005480, Aco005481, Aco005483, Aco005487, Aco005497, Aco005498, Aco005499, Aco005501, Aco005505, Aco005507, Aco005509, Aco005513, Aco005514, Aco005516, Aco005518, Aco005544, Aco005553, Aco005556, Aco005565,
Aco005572, Aco005582, Aco005585, Aco005592, Aco005597, Aco005624, Aco005630, Aco005635, Aco005641, Aco005657, Aco005688, Aco005692, Aco005693, Aco005719, Aco005721, Aco005734, Aco005748, Aco005775, Aco005777, Aco005780, Aco005781, Aco005783, Aco005799, Aco005839, Aco005841,
Aco005844, Aco005847, Aco005854, Aco005865, Aco005868, Aco005870, Aco005874, Aco005884, Aco005885, Aco005888, Aco005891, Aco005910, Aco005911, Aco005936, Aco005942, Aco005943, Aco005945, Aco005953, Aco005954, Aco005955, Aco005956, Aco005964, Aco005968, Aco005979, Aco005981,
Aco005983, Aco005985, Aco005995, Aco005998, Aco006005, Aco006015, Aco006027, Aco006031, Aco006041, Aco006045, Aco006049, Aco006077, Aco006080, Aco006082, Aco006085, Aco006087, Aco006089, Aco006092, Aco006100, Aco006101, Aco006107, Aco006108, Aco006118, Aco006119, Aco006123,
Aco006135, Aco006151, Aco006159, Aco006164, Aco006168, Aco006171, Aco006175, Aco006176, Aco006177, Aco006182, Aco006189, Aco006192, Aco006196, Aco006197, Aco006205, Aco006211, Aco006218, Aco006222, Aco006228, Aco006232, Aco006234, Aco006236, Aco006249, Aco006251, Aco006255,
Aco006256, Aco006257, Aco006264, Aco006269, Aco006275, Aco006285, Aco006288, Aco006294, Aco006295, Aco006296, Aco006306, Aco006309, Aco006311, Aco006312, Aco006314, Aco006316, Aco006324, Aco006329, Aco006330, Aco006332, Aco006341, Aco006345, Aco006363, Aco006364, Aco006371,
Aco006374, Aco006377, Aco006395, Aco006396, Aco006397, Aco006399, Aco006404, Aco006413, Aco006426, Aco006427, Aco006428, Aco006430, Aco006433, Aco006438, Aco006439, Aco006446, Aco006447, Aco006449, Aco006450, Aco006452, Aco006461, Aco006462, Aco006467, Aco006470, Aco006472,
Aco006473, Aco006479, Aco006488, Aco006491, Aco006496, Aco006511, Aco006514, Aco006529, Aco006531, Aco006536, Aco006537, Aco006538, Aco006542, Aco006548, Aco006557, Aco006565, Aco006567, Aco006575, Aco006583, Aco006602, Aco006617, Aco006622, Aco006628, Aco006633, Aco006635,
Aco006639, Aco006642, Aco006664, Aco006668, Aco006687, Aco006690, Aco006693, Aco006697, Aco006709, Aco006714, Aco006720, Aco006729, Aco006734, Aco006746, Aco006747, Aco006749, Aco006764, Aco006768, Aco006772, Aco006779, Aco006785, Aco006788, Aco006793, Aco006794, Aco006797,
Aco006802, Aco006819, Aco006829, Aco006834, Aco006842, Aco006855, Aco006863, Aco006867, Aco006869, Aco006870, Aco006872, Aco006886, Aco006897, Aco006907, Aco006919, Aco006924, Aco006933, Aco006934, Aco006940, Aco006948, Aco006950, Aco006958, Aco006965, Aco006976, Aco006988,
Aco006997, Aco007002, Aco007004, Aco007005, Aco007006, Aco007009, Aco007010, Aco007012, Aco007016, Aco007030, Aco007031, Aco007033, Aco007042, Aco007044, Aco007047, Aco007051, Aco007054, Aco007064, Aco007066, Aco007074, Aco007083, Aco007092, Aco007109, Aco007110, Aco007113,
Aco007114, Aco007125, Aco007126, Aco007127, Aco007134, Aco007135, Aco007139, Aco007140, Aco007161, Aco007166, Aco007169, Aco007171, Aco007176, Aco007178, Aco007179, Aco007181, Aco007191, Aco007195, Aco007201, Aco007205, Aco007207, Aco007214, Aco007215, Aco007220, Aco007243,
Aco007247, Aco007250, Aco007254, Aco007258, Aco007262, Aco007266, Aco007268, Aco007277, Aco007278, Aco007279, Aco007280, Aco007283, Aco007285, Aco007294, Aco007305, Aco007308, Aco007319, Aco007322, Aco007326, Aco007337, Aco007348, Aco007353, Aco007362, Aco007363, Aco007370,
Aco007375, Aco007377, Aco007378, Aco007380, Aco007384, Aco007404, Aco007408, Aco007415, Aco007450, Aco007460, Aco007466, Aco007467, Aco007469, Aco007471, Aco007476, Aco007478, Aco007481, Aco007498, Aco007506, Aco007507, Aco007509, Aco007514, Aco007518, Aco007524, Aco007534,
Aco007548, Aco007551, Aco007553, Aco007555, Aco007557, Aco007558, Aco007559, Aco007564, Aco007566, Aco007567, Aco007568, Aco007580, Aco007581, Aco007583, Aco007591, Aco007595, Aco007596, Aco007600, Aco007604, Aco007609, Aco007614, Aco007628, Aco007629, Aco007639, Aco007644,
Aco007655, Aco007666, Aco007669, Aco007674, Aco007678, Aco007680, Aco007687, Aco007690, Aco007692, Aco007698, Aco007700, Aco007719, Aco007720, Aco007721, Aco007727, Aco007730, Aco007756, Aco007763, Aco007766, Aco007769, Aco007774, Aco007776, Aco007790, Aco007794, Aco007804,
Aco007805, Aco007812, Aco007814, Aco007817, Aco007818, Aco007829, Aco007835, Aco007841, Aco007843, Aco007847, Aco007850, Aco007856, Aco007862, Aco007873, Aco007876, Aco007878, Aco007888, Aco007892, Aco007907, Aco007908, Aco007911, Aco007912, Aco007920, Aco007923, Aco007924,
Aco007932, Aco007942, Aco007943, Aco007948, Aco007950, Aco007956, Aco007966, Aco007970, Aco007976, Aco008000, Aco008002, Aco008008, Aco008014, Aco008017, Aco008021, Aco008024, Aco008026, Aco008038, Aco008046, Aco008047, Aco008062, Aco008065, Aco008066, Aco008071, Aco008076,
Aco008078, Aco008079, Aco008089, Aco008097, Aco008099, Aco008116, Aco008127, Aco008130, Aco008131, Aco008136, Aco008138, Aco008143, Aco008145, Aco008150, Aco008159, Aco008160, Aco008172, Aco008179, Aco008183, Aco008185, Aco008186, Aco008190, Aco008193, Aco008196, Aco008201,
Aco008209, Aco008211, Aco008218, Aco008219, Aco008225, Aco008239, Aco008243, Aco008244, Aco008246, Aco008247, Aco008249, Aco008251, Aco008252, Aco008276, Aco008288, Aco008291, Aco008292, Aco008297, Aco008314, Aco008321, Aco008325, Aco008340, Aco008344, Aco008349, Aco008367,
Aco008370, Aco008397, Aco008398, Aco008399, Aco008400, Aco008416, Aco008434, Aco008470, Aco008471, Aco008483, Aco008487, Aco008492, Aco008500, Aco008514, Aco008516, Aco008517, Aco008520, Aco008522, Aco008528, Aco008537, Aco008543, Aco008547, Aco008551, Aco008552, Aco008556,
Aco008568, Aco008569, Aco008572, Aco008573, Aco008577, Aco008579, Aco008580, Aco008586, Aco008592, Aco008593, Aco008606, Aco008607, Aco008612, Aco008613, Aco008616, Aco008627, Aco008636, Aco008647, Aco008648, Aco008649, Aco008650, Aco008659, Aco008662, Aco008666, Aco008668,
Aco008669, Aco008671, Aco008672, Aco008674, Aco008694, Aco008708, Aco008710, Aco008718, Aco008719, Aco008721, Aco008724, Aco008731, Aco008736, Aco008739, Aco008744, Aco008745, Aco008750, Aco008752, Aco008758, Aco008759, Aco008770, Aco008772, Aco008773, Aco008775, Aco008778,
Aco008788, Aco008796, Aco008801, Aco008812, Aco008830, Aco008832, Aco008840, Aco008842, Aco008850, Aco008874, Aco008878, Aco008880, Aco008889, Aco008898, Aco008902, Aco008903, Aco008918, Aco008931, Aco008932, Aco008935, Aco008944, Aco008946, Aco008972, Aco008975, Aco008981,
Aco008982, Aco008986, Aco008989, Aco008994, Aco008998, Aco008999, Aco009007, Aco009008, Aco009015, Aco009023, Aco009028, Aco009029, Aco009030, Aco009032, Aco009033, Aco009038, Aco009048, Aco009052, Aco009061, Aco009073, Aco009080, Aco009081, Aco009082, Aco009083, Aco009102,
Aco009103, Aco009104, Aco009107, Aco009130, Aco009131, Aco009137, Aco009138, Aco009150, Aco009152, Aco009153, Aco009157, Aco009159, Aco009160, Aco009161, Aco009175, Aco009183, Aco009185, Aco009190, Aco009195, Aco009203, Aco009210, Aco009211, Aco009214, Aco009219, Aco009224,
Aco009226, Aco009227, Aco009230, Aco009231, Aco009233, Aco009244, Aco009246, Aco009247, Aco009250, Aco009262, Aco009263, Aco009265, Aco009266, Aco009270, Aco009280, Aco009283, Aco009284, Aco009288, Aco009292, Aco009295, Aco009310, Aco009311, Aco009313, Aco009314, Aco009315,
Aco009320, Aco009321, Aco009333, Aco009340, Aco009348, Aco009350, Aco009351, Aco009366, Aco009367, Aco009368, Aco009371, Aco009372, Aco009379, Aco009381, Aco009384, Aco009387, Aco009394, Aco009396, Aco009404, Aco009406, Aco009411, Aco009412, Aco009413, Aco009417, Aco009423,
Aco009427, Aco009439, Aco009441, Aco009448, Aco009458, Aco009459, Aco009460, Aco009471, Aco009472, Aco009487, Aco009495, Aco009496, Aco009500, Aco009506, Aco009521, Aco009523, Aco009526, Aco009531, Aco009540, Aco009541, Aco009546, Aco009550, Aco009551, Aco009553, Aco009563,
Aco009566, Aco009567, Aco009572, Aco009587, Aco009599, Aco009600, Aco009602, Aco009607, Aco009608, Aco009609, Aco009627, Aco009632, Aco009637, Aco009648, Aco009664, Aco009668, Aco009684, Aco009688, Aco009710, Aco009712, Aco009723, Aco009725, Aco009739, Aco009740, Aco009746,
Aco009750, Aco009754, Aco009766, Aco009769, Aco009772, Aco009782, Aco009792, Aco009793, Aco009799, Aco009806, Aco009836, Aco009837, Aco009847, Aco009863, Aco009865, Aco009867, Aco009868, Aco009887, Aco009895, Aco009905, Aco009914, Aco009916, Aco009923, Aco009932, Aco009933,
Aco009936, Aco009945, Aco009946, Aco009951, Aco009961, Aco009963, Aco009969, Aco009974, Aco009977, Aco009987, Aco009988, Aco009990, Aco009991, Aco009992, Aco009999, Aco010001, Aco010002, Aco010022, Aco010023, Aco010027, Aco010032, Aco010051, Aco010075, Aco010092, Aco010095,
Aco010109, Aco010113, Aco010122, Aco010124, Aco010141, Aco010142, Aco010152, Aco010153, Aco010154, Aco010156, Aco010157, Aco010169, Aco010173, Aco010174, Aco010178, Aco010183, Aco010184, Aco010187, Aco010190, Aco010191, Aco010198, Aco010205, Aco010206, Aco010224, Aco010242,
Aco010266, Aco010271, Aco010288, Aco010289, Aco010295, Aco010301, Aco010305, Aco010311, Aco010327, Aco010332, Aco010337, Aco010343, Aco010344, Aco010358, Aco010359, Aco010362, Aco010365, Aco010366, Aco010386, Aco010387, Aco010389, Aco010400, Aco010407, Aco010409, Aco010414,
Aco010417, Aco010424, Aco010431, Aco010432, Aco010435, Aco010438, Aco010442, Aco010455, Aco010495, Aco010497, Aco010500, Aco010503, Aco010506, Aco010515, Aco010516, Aco010518, Aco010523, Aco010526, Aco010532, Aco010533, Aco010541, Aco010544, Aco010548, Aco010557, Aco010563,
Aco010564, Aco010572, Aco010581, Aco010590, Aco010592, Aco010602, Aco010603, Aco010607, Aco010614, Aco010615, Aco010617, Aco010621, Aco010625, Aco010631, Aco010641, Aco010644, Aco010650, Aco010655, Aco010660, Aco010664, Aco010678, Aco010686, Aco010697, Aco010712, Aco010714,
Aco010723, Aco010726, Aco010739, Aco010745, Aco010746, Aco010748, Aco010750, Aco010752, Aco010753, Aco010760, Aco010775, Aco010777, Aco010778, Aco010787, Aco010803, Aco010819, Aco010829, Aco010838, Aco010845, Aco010846, Aco010847, Aco010848, Aco010861, Aco010871, Aco010878,
Aco010881, Aco010906, Aco010928, Aco010933, Aco010934, Aco010940, Aco010944, Aco010945, Aco010954, Aco010956, Aco010958, Aco010963, Aco010966, Aco010967, Aco010974, Aco010975, Aco010996, Aco011004, Aco011012, Aco011018, Aco011023, Aco011029, Aco011032, Aco011043, Aco011049,
Aco011052, Aco011053, Aco011056, Aco011065, Aco011069, Aco011070, Aco011082, Aco011086, Aco011089, Aco011093, Aco011100, Aco011109, Aco011112, Aco011113, Aco011114, Aco011130, Aco011133, Aco011139, Aco011143, Aco011172, Aco011186, Aco011195, Aco011198, Aco011199, Aco011200,
Aco011201, Aco011202, Aco011215, Aco011217, Aco011223, Aco011234, Aco011236, Aco011238, Aco011244, Aco011245, Aco011247, Aco011248, Aco011252, Aco011259, Aco011267, Aco011272, Aco011281, Aco011287, Aco011295, Aco011301, Aco011307, Aco011311, Aco011312, Aco011313, Aco011314,
Aco011317, Aco011324, Aco011344, Aco011351, Aco011360, Aco011361, Aco011362, Aco011363, Aco011374, Aco011395, Aco011397, Aco011398, Aco011400, Aco011402, Aco011406, Aco011412, Aco011413, Aco011416, Aco011430, Aco011435, Aco011443, Aco011445, Aco011448, Aco011460, Aco011469,
Aco011472, Aco011475, Aco011484, Aco011490, Aco011501, Aco011509, Aco011511, Aco011515, Aco011516, Aco011521, Aco011523, Aco011526, Aco011528, Aco011529, Aco011531, Aco011536, Aco011537, Aco011539, Aco011546, Aco011548, Aco011552, Aco011553, Aco011555, Aco011556, Aco011558,
Aco011563, Aco011580, Aco011581, Aco011593, Aco011597, Aco011606, Aco011607, Aco011609, Aco011611, Aco011627, Aco011628, Aco011641, Aco011658, Aco011662, Aco011665, Aco011669, Aco011694, Aco011719, Aco011725, Aco011729, Aco011730, Aco011735, Aco011738, Aco011739, Aco011745,
Aco011762, Aco011769, Aco011777, Aco011784, Aco011806, Aco011808, Aco011813, Aco011814, Aco011817, Aco011818, Aco011830, Aco011838, Aco011851, Aco011853, Aco011856, Aco011858, Aco011862, Aco011864, Aco011871, Aco011874, Aco011876, Aco011879, Aco011882, Aco011887, Aco011891,
Aco011897, Aco011898, Aco011899, Aco011900, Aco011902, Aco011908, Aco011924, Aco011926, Aco011933, Aco011939, Aco011959, Aco011962, Aco011963, Aco011965, Aco011966, Aco011972, Aco011973, Aco011977, Aco011990, Aco011998, Aco012012, Aco012021, Aco012023, Aco012036, Aco012049,
Aco012050, Aco012054, Aco012059, Aco012068, Aco012072, Aco012074, Aco012076, Aco012080, Aco012094, Aco012095, Aco012107, Aco012112, Aco012114, Aco012119, Aco012120, Aco012122, Aco012126, Aco012142, Aco012145, Aco012182, Aco012190, Aco012199, Aco012208, Aco012211, Aco012247,
Aco012248, Aco012250, Aco012251, Aco012252, Aco012256, Aco012259, Aco012262, Aco012268, Aco012270, Aco012274, Aco012285, Aco012303, Aco012314, Aco012315, Aco012317, Aco012322, Aco012324, Aco012328, Aco012340, Aco012341, Aco012355, Aco012356, Aco012362, Aco012364, Aco012365,
Aco012366, Aco012375, Aco012377, Aco012378, Aco012382, Aco012383, Aco012385, Aco012386, Aco012396, Aco012407, Aco012420, Aco012421, Aco012426, Aco012434, Aco012438, Aco012442, Aco012443, Aco012469, Aco012481, Aco012492, Aco012502, Aco012507, Aco012515, Aco012541, Aco012542,
Aco012570, Aco012573, Aco012574, Aco012578, Aco012583, Aco012584, Aco012596, Aco012602, Aco012615, Aco012616, Aco012619, Aco012622, Aco012627, Aco012633, Aco012634, Aco012637, Aco012639, Aco012650, Aco012652, Aco012655, Aco012683, Aco012691, Aco012704, Aco012707, Aco012712,
Aco012720, Aco012725, Aco012729, Aco012749, Aco012750, Aco012757, Aco012767, Aco012778, Aco012781, Aco012788, Aco012789, Aco012793, Aco012794, Aco012801, Aco012802, Aco012807, Aco012808, Aco012809, Aco012816, Aco012818, Aco012820, Aco012821, Aco012823, Aco012835, Aco012841,
Aco012844, Aco012853, Aco012856, Aco012866, Aco012869, Aco012873, Aco012884, Aco012892, Aco012901, Aco012913, Aco012914, Aco012923, Aco012927, Aco012937, Aco012938, Aco012940, Aco012949, Aco012950, Aco012956, Aco012958, Aco012963, Aco012967, Aco012969, Aco012987, Aco012999,
Aco013007, Aco013013, Aco013014, Aco013022, Aco013029, Aco013030, Aco013038, Aco013045, Aco013057, Aco013070, Aco013071, Aco013075, Aco013079, Aco013080, Aco013084, Aco013086, Aco013087, Aco013089, Aco013097, Aco013110, Aco013118, Aco013126, Aco013137, Aco013143, Aco013155,
Aco013157, Aco013167, Aco013170, Aco013171, Aco013172, Aco013174, Aco013176, Aco013180, Aco013182, Aco013185, Aco013186, Aco013187, Aco013201, Aco013204, Aco013210, Aco013213, Aco013214, Aco013218, Aco013220, Aco013221, Aco013224, Aco013231, Aco013232, Aco013248, Aco013250,
Aco013259, Aco013272, Aco013276, Aco013281, Aco013282, Aco013284, Aco013294, Aco013299, Aco013301, Aco013311, Aco013316, Aco013321, Aco013327, Aco013338, Aco013341, Aco013349, Aco013351, Aco013360, Aco013361, Aco013368, Aco013369, Aco013371, Aco013374, Aco013379, Aco013380,
Aco013383, Aco013391, Aco013392, Aco013393, Aco013412, Aco013418, Aco013421, Aco013422, Aco013442, Aco013443, Aco013453, Aco013456, Aco013464, Aco013473, Aco013476, Aco013487, Aco013496, Aco013499, Aco013504, Aco013505, Aco013506, Aco013516, Aco013522, Aco013528, Aco013544,
Aco013557, Aco013560, Aco013561, Aco013563, Aco013567, Aco013571, Aco013574, Aco013575, Aco013576, Aco013586, Aco013587, Aco013589, Aco013590, Aco013593, Aco013594, Aco013599, Aco013607, Aco013609, Aco013618, Aco013622, Aco013624, Aco013625, Aco013626, Aco013629, Aco013633

Regulon: Aco010430 targets
